Organism: Dickeya parazeae Ech586. Proteins placed by automatic annotation (unreviewed entries).

Sub-pathway: succinate from succinyl-CoA (ligase route)
Step 1 of 1: succinate--CoA ligase (ADP-forming) (EC 6.2.1.5); succinate--CoA ligase (GDP-forming) (EC 6.2.1.4). Genes: sucC (Dd586_1189, D2BVB9), sucD (Dd586_1190, D2BVC0)
  succinate + ATP + CoA = succinyl-CoA + ADP + phosphate [RHEA:17661]
  GTP + succinate + CoA = succinyl-CoA + GDP + phosphate [RHEA:22120]

Sub-pathway: fumarate from succinate (eukaryal route)
Step 1 of 1: succinate dehydrogenase (EC 1.3.5.1). Genes: Dd586_1185 (D2BVB5)
  a quinone + succinate = fumarate + a quinol [RHEA:40523]

Sub-pathway: (S)-malate from fumarate
Step 1 of 1: fumarate hydratase (EC 4.2.1.2). Genes: fumC (Dd586_2084, D2C030)
  (S)-malate = fumarate + H2O [RHEA:12460]

Sub-pathway: oxaloacetate from (S)-malate (quinone route)
Step 1 of 1: malate dehydrogenase (quinone) (EC 1.1.5.4). Genes: mqo (Dd586_2803, D2BS96)
  (S)-malate + a quinone = a quinol + oxaloacetate [RHEA:46012]

Sub-pathway: isocitrate from oxaloacetate
Step 1 of 2: citrate synthase (unknown stereospecificity) (EC 2.3.3.16); citrate (Si)-synthase (EC 2.3.3.1). Genes: Dd586_1182 (D2BVB2)
  oxaloacetate + acetyl-CoA + H2O = citrate + CoA + H(+) [RHEA:16845]
Step 2 of 2: aconitate hydratase (EC 4.2.1.3); 2-methylisocitrate dehydratase (EC 4.2.1.99). Genes: Dd586_3503 (D2BWI0), Dd586_1681 (D2BXU3), Dd586_2559 (D2C325)
  citrate = D-threo-isocitrate [RHEA:10336]
  (2S,3R)-3-hydroxybutane-1,2,3-tricarboxylate = 2-methyl-cis-aconitate + H2O [RHEA:17941]

Not placed at a step:
Other members. Genes: Dd586_1184 (D2BVB4)

Pathway: tricarboxylic acid cycle (carbohydrate metabolism) in Dickeya parazeae Ech586.
